guanine and guanosine salvage II in Minicystis rosea
Subsystem of Minicystis-rosea (paromita98/RECONSTRUCTION-OF-GENOME-SCALE-METABOLIC-MODEL), a genome-scale metabolic model of Minicystis rosea. It holds 19 reactions and 1 gene.

- H2O + Adenosine → Adenine + D-Ribose in the cytosol. Adenosine ribohydrolase (EC 3.2.2.1), no gene assigned. KEGG R01245; MetaNetX MNXR95459.
- H2O + Xanthosine ⇌ D-Ribose + XAN in the cytosol. Xanthosine ribohydrolase (EC 3.2.2.1), no gene assigned. KEGG R02143; MetaNetX MNXR105245.
- H2O + Nebularine ⇌ D-Ribose + Purine in the cytosol. N-D-ribosylpurine ribohydrolase (EC 3.2.2.1), no gene assigned. KEGG R02341; MetaNetX MNXR107451.
- H2O + Nebularine ⇌ Purine + beta-D-Ribofuranose in the cytosol. N-D-ribosylpurine ribohydrolase (EC 3.2.2.1), no gene assigned.
- H2O + Adenosine ⇌ Adenine + beta-D-Ribofuranose in the cytosol. Adenosine ribohydrolase (EC 3.2.2.1), no gene assigned.
- Adenine + PRPP → H+ + AMP + PPi in the cytosol. AMP:diphosphate phospho-D-ribosyltransferase (EC 2.4.2.7), encoded by NZ_CP016211_1_2925214_2924648. KEGG R00190; MetaNetX MNXR95482.
- H2O + Guanosine ⇌ Guanine + beta-D-Ribofuranose in the cytosol. Guanosine ribohydrolase (EC 3.2.2.1), no gene assigned.
- PRPP + Guanine → H+ + PPi + GMP in the cytosol. GMP:diphosphate 5-phospho-alpha-D-ribosyltransferase (EC 2.4.2.7), encoded by NZ_CP016211_1_2925214_2924648. KEGG R01229; MetaNetX MNXR100409.
- H2O + Inosine ⇌ HYXN + beta-D-Ribofuranose in the cytosol. Inosine ribohydrolase (EC 3.2.2.1), no gene assigned.
- PRPP + HYXN → H+ + PPi + IMP in the cytosol. IMP:diphosphate phospho-D-ribosyltransferase (EC 2.4.2.8), no gene assigned. KEGG R01132; MetaNetX MNXR100752.
- H2O + Xanthosine ⇌ XAN + beta-D-Ribofuranose in the cytosol. Xanthosine ribohydrolase (EC 3.2.2.1), no gene assigned.
- PRPP + XAN → H+ + PPi + XMP in the cytosol. XMP:pyrophosphate phosphoribosyltransferase (EC 2.4.2.8), no gene assigned. KEGG R02142; MetaNetX MNXR105243.
- H2O + N-Ribosylnicotinamide → H+ + Nicotinamide + D-Ribose in the cytosol. N-Ribosylnicotinamide ribohydrolase (EC 3.2.2.1), no gene assigned. KEGG R01273; MetaNetX MNXR106899.
- H2O + Guanosine → D-Ribose + Guanine in the cytosol. Guanosine ribohydrolase (EC 3.2.2.1), no gene assigned. KEGG R01677; MetaNetX MNXR100392.
- H2O + Inosine → D-Ribose + HYXN in the cytosol. Inosine ribohydrolase (EC 3.2.2.1), no gene assigned. KEGG R01770; MetaNetX MNXR100844.
- PRPP + Mercaptopurine ⇌ PPi + 6-Thioinosine 5'-monophosphate in the cytosol. 6-thioinosine 5'-monophosphate:diphosphate phospho-D-ribosyltransferase (EC 2.4.2.8), no gene assigned. KEGG R08237; MetaNetX MNXR95099.
- PRPP + 6-Methylmercaptopurine → PPi + 6-Methylthioinosine-5'-monophosphate in the cytosol. 6-methylthiopurine 5'-monophosphate ribonucleotide:diphosphate phospho-D-ribosyltransferase (EC 2.4.2.8), no gene assigned. KEGG R08238; MetaNetX MNXR111796.
- PRPP + Thioguanine ⇌ PPi + 6-Thioguanosine monophosphate in the cytosol. 6-thioguanosine monophosphate:diphosphate phospho-D-ribosyltransferase (EC 2.4.2.8), no gene assigned. KEGG R08245; MetaNetX MNXR104799.
- H2O + N-Ribosylnicotinamide → H+ + Nicotinamide + beta-D-Ribofuranose in the cytosol. N-ribosylnicotinamide ribohydrolase (EC 3.2.2.1), no gene assigned.